Fatty acid biosynthesis - Mycobacterium paraintracellulare
KEGG pathway mir00061
Organism: Mycobacterium paraintracellulare (Prokaryotes > Bacteria > Actinomycetota > Mycobacterium)
Projected from a reference pathway through KEGG orthologs, so not all of it need apply to this organism.
Class: Metabolism > Lipid metabolism

Fatty acid biosynthesis, elongation (module M00083, complete in this genome)
(1) Acetyl-[acyl-carrier protein] + Malonyl-[acyl-carrier protein] => Acetoacetyl-[acp]. Acetyl-[acyl-carrier protein] + Malonyl-[acyl-carrier protein] <=> Acetoacetyl-[acp] + CO2 + Acyl-carrier protein (R04355, EC 2.3.1.-). Catalysed by fatty acid synthase, bacteria type: OCQ_14840.
(2) Acetoacetyl-[acp] <=> (3R)-3-Hydroxybutanoyl-[acyl-carrier protein]. (3R)-3-Hydroxybutanoyl-[acyl-carrier protein] + NADP+ <=> Acetoacetyl-[acp] + NADPH + H+ (R04533, EC 1.1.1.100, 2.3.1.-). Catalysed by 3-oxoacyl-[acyl-carrier protein] reductase: OCQ_07730, OCQ_14020, OCQ_14200, OCQ_16430, OCQ_17410, OCQ_17580, OCQ_17600, OCQ_17850, OCQ_17860, OCQ_27220, OCQ_29340, OCQ_41480, OCQ_41800, OCQ_49280, OCQ_51800, OCQ_51930; fatty acid synthase, bacteria type: OCQ_14840.
(3) (3R)-3-Hydroxybutanoyl-[acyl-carrier protein] <=> But-2-enoyl-[acyl-carrier protein]. (3R)-3-Hydroxybutanoyl-[acyl-carrier protein] <=> But-2-enoyl-[acyl-carrier protein] + H2O (R04428, EC 2.3.1.-). Catalysed by fatty acid synthase, bacteria type: OCQ_14840.
(4) But-2-enoyl-[acyl-carrier protein] <=> Butyryl-[acp]. Butyryl-[acp] + NAD+ <=> But-2-enoyl-[acyl-carrier protein] + NADH + H+ (R04429, EC 1.3.1.9, 2.3.1.-). Catalysed by enoyl-[acyl-carrier protein] reductase II: OCQ_24570; fatty acid synthase, bacteria type: OCQ_14840.
(5) Butyryl-[acp] + Malonyl-[acyl-carrier protein] => 3-Oxohexanoyl-[acp]. Butyryl-[acp] + Malonyl-[acyl-carrier protein] <=> 3-Oxohexanoyl-[acp] + CO2 + Acyl-carrier protein (R04952, EC 2.3.1.-). Catalysed by fatty acid synthase, bacteria type: OCQ_14840.
(6) 3-Oxohexanoyl-[acp] <=> (3R)-3-Hydroxyhexanoyl-[acyl-carrier protein]. (3R)-3-Hydroxyhexanoyl-[acyl-carrier protein] + NADP+ <=> 3-Oxohexanoyl-[acp] + NADPH + H+ (R04953, EC 1.1.1.100, 2.3.1.-). Catalysed by 3-oxoacyl-[acyl-carrier protein] reductase: OCQ_07730, OCQ_14020, OCQ_14200, OCQ_16430, OCQ_17410, OCQ_17580, OCQ_17600, OCQ_17850, OCQ_17860, OCQ_27220, OCQ_29340, OCQ_41480, OCQ_41800, OCQ_49280, OCQ_51800, OCQ_51930; fatty acid synthase, bacteria type: OCQ_14840.
(7) (3R)-3-Hydroxyhexanoyl-[acyl-carrier protein] <=> trans-Hex-2-enoyl-[acp]. (3R)-3-Hydroxyhexanoyl-[acyl-carrier protein] <=> trans-Hex-2-enoyl-[acp] + H2O (R04954, EC 2.3.1.-). Catalysed by fatty acid synthase, bacteria type: OCQ_14840.
(8) trans-Hex-2-enoyl-[acp] <=> Hexanoyl-[acp]. Hexanoyl-[acp] + NAD+ <=> trans-Hex-2-enoyl-[acp] + NADH + H+ (R04955, EC 1.3.1.9, 2.3.1.-). Catalysed by enoyl-[acyl-carrier protein] reductase II: OCQ_24570; fatty acid synthase, bacteria type: OCQ_14840.
(9) Hexanoyl-[acp] + Malonyl-[acyl-carrier protein] => 3-Oxooctanoyl-[acp]. Hexanoyl-[acp] + Malonyl-[acyl-carrier protein] <=> 3-Oxooctanoyl-[acp] + CO2 + Acyl-carrier protein (R04957, EC 2.3.1.-). Catalysed by fatty acid synthase, bacteria type: OCQ_14840.
(10) 3-Oxooctanoyl-[acp] <=> (3R)-3-Hydroxyoctanoyl-[acyl-carrier protein]. (3R)-3-Hydroxyoctanoyl-[acyl-carrier protein] + NADP+ <=> 3-Oxooctanoyl-[acp] + NADPH + H+ (R04536, EC 1.1.1.100, 2.3.1.-). Catalysed by 3-oxoacyl-[acyl-carrier protein] reductase: OCQ_07730, OCQ_14020, OCQ_14200, OCQ_16430, OCQ_17410, OCQ_17580, OCQ_17600, OCQ_17850, OCQ_17860, OCQ_27220, OCQ_29340, OCQ_41480, OCQ_41800, OCQ_49280, OCQ_51800, OCQ_51930; fatty acid synthase, bacteria type: OCQ_14840.
(11) (3R)-3-Hydroxyoctanoyl-[acyl-carrier protein] <=> trans-Oct-2-enoyl-[acp]. (3R)-3-Hydroxyoctanoyl-[acyl-carrier protein] <=> trans-Oct-2-enoyl-[acp] + H2O (R04537, EC 2.3.1.-). Catalysed by fatty acid synthase, bacteria type: OCQ_14840.
(12) trans-Oct-2-enoyl-[acp] <=> Octanoyl-[acp]. Octanoyl-[acp] + NAD+ <=> trans-Oct-2-enoyl-[acp] + NADH + H+ (R04958, EC 1.3.1.9, 2.3.1.-). Catalysed by enoyl-[acyl-carrier protein] reductase II: OCQ_24570; fatty acid synthase, bacteria type: OCQ_14840.
(13) Octanoyl-[acp] + Malonyl-[acyl-carrier protein] => 3-Oxodecanoyl-[acp]. Octanoyl-[acp] + Malonyl-[acyl-carrier protein] <=> 3-Oxodecanoyl-[acp] + CO2 + Acyl-carrier protein (R04960, EC 2.3.1.-). Catalysed by fatty acid synthase, bacteria type: OCQ_14840.
(14) 3-Oxodecanoyl-[acp] <=> (3R)-3-Hydroxydecanoyl-[acyl-carrier protein]. (3R)-3-Hydroxydecanoyl-[acyl-carrier protein] + NADP+ <=> 3-Oxodecanoyl-[acp] + NADPH (R04534, EC 1.1.1.100, 2.3.1.-). Catalysed by 3-oxoacyl-[acyl-carrier protein] reductase: OCQ_07730, OCQ_14020, OCQ_14200, OCQ_16430, OCQ_17410, OCQ_17580, OCQ_17600, OCQ_17850, OCQ_17860, OCQ_27220, OCQ_29340, OCQ_41480, OCQ_41800, OCQ_49280, OCQ_51800, OCQ_51930; fatty acid synthase, bacteria type: OCQ_14840.
(15) (3R)-3-Hydroxydecanoyl-[acyl-carrier protein] <=> trans-Dec-2-enoyl-[acp]. (3R)-3-Hydroxydecanoyl-[acyl-carrier protein] <=> trans-Dec-2-enoyl-[acp] + H2O (R04535, EC 2.3.1.-). Catalysed by fatty acid synthase, bacteria type: OCQ_14840.
(16) trans-Dec-2-enoyl-[acp] <=> Decanoyl-[acp]. Decanoyl-[acp] + NAD+ <=> trans-Dec-2-enoyl-[acp] + NADH + H+ (R04961, EC 1.3.1.9, 2.3.1.-). Catalysed by enoyl-[acyl-carrier protein] reductase II: OCQ_24570; fatty acid synthase, bacteria type: OCQ_14840.
(17) Decanoyl-[acp] + Malonyl-[acyl-carrier protein] => 3-Oxododecanoyl-[acp]. Decanoyl-[acp] + Malonyl-[acyl-carrier protein] <=> 3-Oxododecanoyl-[acp] + CO2 + Acyl-carrier protein (R04963, EC 2.3.1.-). Catalysed by fatty acid synthase, bacteria type: OCQ_14840.
(18) 3-Oxododecanoyl-[acp] <=> (3R)-3-Hydroxydodecanoyl-[acyl-carrier protein]. (3R)-3-Hydroxydodecanoyl-[acyl-carrier protein] + NADP+ <=> 3-Oxododecanoyl-[acp] + NADPH + H+ (R04964, EC 1.1.1.100, 2.3.1.-). Catalysed by 3-oxoacyl-[acyl-carrier protein] reductase: OCQ_07730, OCQ_14020, OCQ_14200, OCQ_16430, OCQ_17410, OCQ_17580, OCQ_17600, OCQ_17850, OCQ_17860, OCQ_27220, OCQ_29340, OCQ_41480, OCQ_41800, OCQ_49280, OCQ_51800, OCQ_51930; fatty acid synthase, bacteria type: OCQ_14840.
(19) (3R)-3-Hydroxydodecanoyl-[acyl-carrier protein] <=> trans-Dodec-2-enoyl-[acp]. (3R)-3-Hydroxydodecanoyl-[acyl-carrier protein] <=> trans-Dodec-2-enoyl-[acp] + H2O (R04965, EC 2.3.1.-). Catalysed by fatty acid synthase, bacteria type: OCQ_14840.
(20) trans-Dodec-2-enoyl-[acp] <=> Dodecanoyl-[acyl-carrier protein]. Dodecanoyl-[acyl-carrier protein] + NAD+ <=> trans-Dodec-2-enoyl-[acp] + NADH + H+ (R04724, EC 1.3.1.9, 2.3.1.-). Catalysed by enoyl-[acyl-carrier protein] reductase II: OCQ_24570; fatty acid synthase, bacteria type: OCQ_14840.
(21) Dodecanoyl-[acyl-carrier protein] + Malonyl-[acyl-carrier protein] => 3-Oxotetradecanoyl-[acp]. Dodecanoyl-[acyl-carrier protein] + Malonyl-[acyl-carrier protein] <=> 3-Oxotetradecanoyl-[acp] + CO2 + Acyl-carrier protein (R04726, EC 2.3.1.-). Catalysed by fatty acid synthase, bacteria type: OCQ_14840.
(22) 3-Oxotetradecanoyl-[acp] <=> (3R)-3-Hydroxytetradecanoyl-[acyl-carrier protein]. (3R)-3-Hydroxytetradecanoyl-[acyl-carrier protein] + NADP+ <=> 3-Oxotetradecanoyl-[acp] + NADPH + H+ (R04566, EC 1.1.1.100, 2.3.1.-). Catalysed by 3-oxoacyl-[acyl-carrier protein] reductase: OCQ_07730, OCQ_14020, OCQ_14200, OCQ_16430, OCQ_17410, OCQ_17580, OCQ_17600, OCQ_17850, OCQ_17860, OCQ_27220, OCQ_29340, OCQ_41480, OCQ_41800, OCQ_49280, OCQ_51800, OCQ_51930; fatty acid synthase, bacteria type: OCQ_14840.
(23) (3R)-3-Hydroxytetradecanoyl-[acyl-carrier protein] <=> trans-Tetradec-2-enoyl-[acp]. (3R)-3-Hydroxytetradecanoyl-[acyl-carrier protein] <=> trans-Tetradec-2-enoyl-[acp] + H2O (R04568, EC 2.3.1.-). Catalysed by fatty acid synthase, bacteria type: OCQ_14840.
(24) trans-Tetradec-2-enoyl-[acp] <=> Tetradecanoyl-[acp]. Tetradecanoyl-[acp] + NAD+ <=> trans-Tetradec-2-enoyl-[acp] + NADH + H+ (R04966, EC 1.3.1.9, 2.3.1.-). Catalysed by enoyl-[acyl-carrier protein] reductase II: OCQ_24570; fatty acid synthase, bacteria type: OCQ_14840.
(25) Tetradecanoyl-[acp] + Malonyl-[acyl-carrier protein] => 3-Oxohexadecanoyl-[acp]. Tetradecanoyl-[acp] + Malonyl-[acyl-carrier protein] <=> 3-Oxohexadecanoyl-[acp] + CO2 + Acyl-carrier protein (R04968, EC 2.3.1.-). Catalysed by fatty acid synthase, bacteria type: OCQ_14840.
(26) 3-Oxohexadecanoyl-[acp] <=> (3R)-3-Hydroxypalmitoyl-[acyl-carrier protein]. (3R)-3-Hydroxypalmitoyl-[acyl-carrier protein] + NADP+ <=> 3-Oxohexadecanoyl-[acp] + NADPH + H+ (R04543, EC 1.1.1.100, 2.3.1.-). Catalysed by 3-oxoacyl-[acyl-carrier protein] reductase: OCQ_07730, OCQ_14020, OCQ_14200, OCQ_16430, OCQ_17410, OCQ_17580, OCQ_17600, OCQ_17850, OCQ_17860, OCQ_27220, OCQ_29340, OCQ_41480, OCQ_41800, OCQ_49280, OCQ_51800, OCQ_51930; fatty acid synthase, bacteria type: OCQ_14840.
(27) (3R)-3-Hydroxypalmitoyl-[acyl-carrier protein] <=> trans-Hexadec-2-enoyl-[acp]. (3R)-3-Hydroxypalmitoyl-[acyl-carrier protein] <=> trans-Hexadec-2-enoyl-[acp] + H2O (R04544, EC 2.3.1.-). Catalysed by fatty acid synthase, bacteria type: OCQ_14840.
(28) trans-Hexadec-2-enoyl-[acp] <=> Hexadecanoyl-[acp]. Hexadecanoyl-[acp] + NAD+ <=> trans-Hexadec-2-enoyl-[acp] + NADH + H+ (R04969, EC 1.3.1.9, 2.3.1.-). Catalysed by enoyl-[acyl-carrier protein] reductase II: OCQ_24570; fatty acid synthase, bacteria type: OCQ_14840.

Fatty acid biosynthesis, initiation (module M00082, complete in this genome)
(1) Acetyl-CoA <=> Malonyl-CoA. ATP + Acetyl-CoA + HCO3- <=> ADP + Orthophosphate + Malonyl-CoA (R00742, EC 6.4.1.2). Catalysed by acetyl-CoA carboxylase biotin carboxyl carrier protein: OCQ_41390; acetyl-CoA/propionyl-CoA/long-chain acyl-CoA carboxylase, biotin carboxylase, biotin carboxyl carrier protein: OCQ_42490; acetyl-CoA/propionyl-CoA carboxylase carboxyl transferase subunit: OCQ_20870.
(2) Malonyl-CoA => Malonyl-[acyl-carrier protein]. Malonyl-CoA + Acyl-carrier protein <=> CoA + Malonyl-[acyl-carrier protein] (R01626, EC 2.3.1.39, 2.3.1.-). Catalysed by [acyl-carrier-protein] S-malonyltransferase: OCQ_20920, OCQ_45200; fatty acid synthase, bacteria type: OCQ_14840.
(3) From the substrate of step 1: Acetyl-CoA => Acetyl-[acyl-carrier protein]. Acetyl-CoA + Acyl-carrier protein <=> CoA + Acetyl-[acyl-carrier protein] (R01624, EC 2.3.1.-). Catalysed by fatty acid synthase, bacteria type: OCQ_14840.
(4) Acetyl-[acyl-carrier protein] + Malonyl-[acyl-carrier protein] => Acetoacetyl-[acp]. Reaction R04355 (OCQ_14840), as in step 1 of module M00083.
- Alternative to steps 3-4: Acetyl-CoA + Malonyl-[acyl-carrier protein] => Acetoacetyl-[acp]. Acetyl-CoA + Malonyl-[acyl-carrier protein] <=> Acetoacetyl-[acp] + CoA + CO2 (R10707, EC 2.3.1.180). Catalysed by 3-oxoacyl-[acyl-carrier-protein] synthase III: OCQ_44240.

Further reactions
- Hexadecanoic acid => Palmitoyl-CoA. ATP + Hexadecanoic acid + CoA <=> AMP + Palmitoyl-CoA + Diphosphate (R01280, EC 6.2.1.3). Catalysed by long-chain-fatty-acid---CoA ligase: OCQ_14130, OCQ_17900, OCQ_21650, OCQ_28710, OCQ_41820.
- 3-Oxoacyl-[acyl-carrier protein] <=> (3R)-3-Hydroxyacyl-[acyl-carrier protein]. (3R)-3-Hydroxyacyl-[acyl-carrier protein] + NADP+ <=> 3-Oxoacyl-[acyl-carrier protein] + NADPH + H+ (R02767, EC 1.1.1.100). Catalysed by 3-oxoacyl-[acyl-carrier protein] reductase: OCQ_07730, OCQ_14020, OCQ_14200, OCQ_16430, OCQ_17410, OCQ_17580, OCQ_17600, OCQ_17850, OCQ_17860, OCQ_27220, OCQ_29340, OCQ_41480, OCQ_41800, OCQ_49280, OCQ_51800, OCQ_51930.
- trans-2,3-Dehydroacyl-[acyl-carrier protein] <=> Acyl-[acyl-carrier protein]. Acyl-[acyl-carrier protein] + NAD+ <=> trans-2,3-Dehydroacyl-[acyl-carrier protein] + NADH + H+ (R01403, EC 1.3.1.9). Catalysed by enoyl-[acyl-carrier protein] reductase II: OCQ_24570.
- Hexadecanoyl-[acp] + Malonyl-[acyl-carrier protein] => 3-Oxostearoyl-[acp]. Hexadecanoyl-[acp] + Malonyl-[acyl-carrier protein] <=> 3-Oxostearoyl-[acp] + Acyl-carrier protein + CO2 (R07762, EC 2.3.1.-). Catalysed by fatty acid synthase, bacteria type: OCQ_14840.
- 3-Oxostearoyl-[acp] <=> (3R)-3-Hydroxyoctadecanoyl-[acyl-carrier protein]. 3-Oxostearoyl-[acp] + NADPH + H+ <=> (3R)-3-Hydroxyoctadecanoyl-[acyl-carrier protein] + NADP+ (R07763, EC 1.1.1.100, 2.3.1.-). Catalysed by 3-oxoacyl-[acyl-carrier protein] reductase: OCQ_07730, OCQ_14020, OCQ_14200, OCQ_16430, OCQ_17410, OCQ_17580, OCQ_17600, OCQ_17850, OCQ_17860, OCQ_27220, OCQ_29340, OCQ_41480, OCQ_41800, OCQ_49280, OCQ_51800, OCQ_51930; fatty acid synthase, bacteria type: OCQ_14840.
- (3R)-3-Hydroxyoctadecanoyl-[acyl-carrier protein] <=> (2E)-Octadecenoyl-[acp]. (3R)-3-Hydroxyoctadecanoyl-[acyl-carrier protein] <=> (2E)-Octadecenoyl-[acp] + H2O (R07764, EC 2.3.1.-). Catalysed by fatty acid synthase, bacteria type: OCQ_14840.
- (2E)-Octadecenoyl-[acp] <=> Octadecanoyl-[acyl-carrier protein]. (2E)-Octadecenoyl-[acp] + NADH + H+ <=> Octadecanoyl-[acyl-carrier protein] + NAD+ (R07765, EC 1.3.1.9, 2.3.1.-). Catalysed by enoyl-[acyl-carrier protein] reductase II: OCQ_24570; fatty acid synthase, bacteria type: OCQ_14840.
- Octadecanoyl-[acyl-carrier protein] => Oleoyl-[acyl-carrier protein]. Octadecanoyl-[acyl-carrier protein] + 2 Reduced ferredoxin + Oxygen + 2 H+ <=> Oleoyl-[acyl-carrier protein] + 2 Oxidized ferredoxin + 2 H2O (R03370, EC 1.14.19.2). Catalysed by acyl-[acyl-carrier protein] desaturase: OCQ_06900; acyl-[acyl-carrier protein] desaturase: OCQ_11230.
- Hexadecanoyl-[acp] => Hexadecenoyl-[acyl-carrier protein]. Hexadecanoyl-[acp] + 2 Reduced ferredoxin + Oxygen + 2 H+ <=> Hexadecenoyl-[acyl-carrier protein] + 2 Oxidized ferredoxin + 2 H2O (R08161, EC 1.14.19.2). Catalysed by acyl-[acyl-carrier protein] desaturase: OCQ_06900; acyl-[acyl-carrier protein] desaturase: OCQ_11230.
- Hexadecanoyl-[acp] => Palmitoyl-CoA. Hexadecanoyl-[acp] + CoA <=> Palmitoyl-CoA + Acyl-carrier protein (R10700, EC 2.3.1.-). Catalysed by fatty acid synthase, bacteria type: OCQ_14840.
- Long-chain fatty acid => Long-chain acyl-CoA. ATP + Long-chain fatty acid + CoA <=> AMP + Diphosphate + Long-chain acyl-CoA (R00390, EC 6.2.1.3). Catalysed by long-chain-fatty-acid---CoA ligase: OCQ_14130, OCQ_17900, OCQ_21650, OCQ_28710, OCQ_41820.
- Malonyl-CoA + Acetyl-CoA => Long-chain acyl-CoA. Acetyl-CoA + n Malonyl-CoA + n NADPH + n NADH + 2n H+ <=> Long-chain acyl-CoA + n CoA + n CO2 + n NADP+ + n NAD+ + n H2O (R12328, EC 2.3.1.-). Catalysed by fatty acid synthase, bacteria type: OCQ_14840.

Other genes on the map
- OCQ_00260: acyl carrier protein [K02078]
- OCQ_20910: acyl carrier protein [K02078]
- OCQ_25600: acyl carrier protein [K02078]
- OCQ_05260: short chain dehydrogenase [K28220; EC 1.1.-.-]

Modules complete in this genome
- beta-Oxidation, acyl-CoA synthesis (M00086)
- Fatty acid biosynthesis, initiation (M00082)
- Fatty acid biosynthesis, elongation (M00083)
